Fatty acid degradation - Antennarius striatus (striated frogfish)
KEGG pathway astr00071
Organism: Antennarius striatus (striated frogfish) (Eukaryotes > Animals > Fishes > other Teleostei)
Genes are placed on KEGG's reference pathway by orthology. The organism may not use every step.
Class: Metabolism > Lipid metabolism

## beta-Oxidation (module M00087, complete in this genome)
1) Palmitoyl-CoA => trans-Hexadec-2-enoyl-CoA. Palmitoyl-CoA + FAD <=> trans-Hexadec-2-enoyl-CoA + FADH2 (R01279, EC 1.3.3.6, 1.3.8.7, 1.3.8.8, 1.3.8.9). Catalysed by acyl-CoA oxidase: acox3 (137590278), acox1 (137600002); acyl-CoA dehydrogenase: acadm (137612073); long-chain-acyl-CoA dehydrogenase: acadl (137591204); very long chain acyl-CoA dehydrogenase: acadvl (137590859).
2) trans-Hexadec-2-enoyl-CoA <=> (S)-3-Hydroxyhexadecanoyl-CoA. (S)-3-Hydroxyhexadecanoyl-CoA <=> trans-Hexadec-2-enoyl-CoA + H2O (R04738, EC 4.2.1.17). Catalysed by enoyl-CoA hydratase: echs1 (137603710); enoyl-CoA hydratase / 3-hydroxyacyl-CoA dehydrogenase / 3,2-trans-enoyl-CoA isomerase: ehhadh (137604799); enoyl-CoA hydratase / long-chain 3-hydroxyacyl-CoA dehydrogenase: hadhab (137610674).
3) (S)-3-Hydroxyhexadecanoyl-CoA <=> 3-Oxopalmitoyl-CoA. (S)-3-Hydroxyhexadecanoyl-CoA + NAD+ <=> 3-Oxopalmitoyl-CoA + NADH + H+ (R04737, EC 1.1.1.211, 1.1.1.35). Catalysed by 3-hydroxyacyl-CoA dehydrogenase: hadh (137600116); enoyl-CoA hydratase / 3-hydroxyacyl-CoA dehydrogenase / 3,2-trans-enoyl-CoA isomerase: ehhadh; enoyl-CoA hydratase / long-chain 3-hydroxyacyl-CoA dehydrogenase: hadhab.
4) 3-Oxopalmitoyl-CoA <=> Tetradecanoyl-CoA + Acetyl-CoA. Tetradecanoyl-CoA + Acetyl-CoA <=> CoA + 3-Oxopalmitoyl-CoA (R03991, EC 2.3.1.16). Catalysed by acetyl-CoA acyltransferase 2: acaa2 (137592478); acetyl-CoA acyltransferase: hadhb (137613297); acetyl-CoA acyltransferase 1: acaa1 (137599707).
5) Tetradecanoyl-CoA => trans-Tetradec-2-enoyl-CoA. Tetradecanoyl-CoA + FAD <=> trans-Tetradec-2-enoyl-CoA + FADH2 (R03990, EC 1.3.3.6, 1.3.8.7, 1.3.8.8, 1.3.8.9). Catalysed by acyl-CoA oxidase: acox3, acox1; acyl-CoA dehydrogenase: acadm; long-chain-acyl-CoA dehydrogenase: acadl; very long chain acyl-CoA dehydrogenase: acadvl.
6) trans-Tetradec-2-enoyl-CoA <=> (S)-3-Hydroxytetradecanoyl-CoA. (S)-3-Hydroxytetradecanoyl-CoA <=> trans-Tetradec-2-enoyl-CoA + H2O (R04740, EC 4.2.1.17). Catalysed by enoyl-CoA hydratase: echs1; enoyl-CoA hydratase / 3-hydroxyacyl-CoA dehydrogenase / 3,2-trans-enoyl-CoA isomerase: ehhadh; enoyl-CoA hydratase / long-chain 3-hydroxyacyl-CoA dehydrogenase: hadhab.
7) (S)-3-Hydroxytetradecanoyl-CoA <=> 3-Oxotetradecanoyl-CoA. (S)-3-Hydroxytetradecanoyl-CoA + NAD+ <=> 3-Oxotetradecanoyl-CoA + NADH (R04739, EC 1.1.1.211, 1.1.1.35). Catalysed by 3-hydroxyacyl-CoA dehydrogenase: hadh; enoyl-CoA hydratase / 3-hydroxyacyl-CoA dehydrogenase / 3,2-trans-enoyl-CoA isomerase: ehhadh; enoyl-CoA hydratase / long-chain 3-hydroxyacyl-CoA dehydrogenase: hadhab.
8) 3-Oxotetradecanoyl-CoA <=> Lauroyl-CoA + Acetyl-CoA. Lauroyl-CoA + Acetyl-CoA <=> CoA + 3-Oxotetradecanoyl-CoA (R03858, EC 2.3.1.16). Catalysed by acetyl-CoA acyltransferase 2: acaa2; acetyl-CoA acyltransferase: hadhb; acetyl-CoA acyltransferase 1: acaa1.
9) Lauroyl-CoA => 2-trans-Dodecenoyl-CoA. Lauroyl-CoA + FAD <=> 2-trans-Dodecenoyl-CoA + FADH2 (R03857, EC 1.3.3.6, 1.3.8.7, 1.3.8.8). Catalysed by acyl-CoA oxidase: acox3, acox1; acyl-CoA dehydrogenase: acadm; long-chain-acyl-CoA dehydrogenase: acadl.
10) 2-trans-Dodecenoyl-CoA <=> (S)-3-Hydroxydodecanoyl-CoA. (S)-3-Hydroxydodecanoyl-CoA <=> 2-trans-Dodecenoyl-CoA + H2O (R04170, EC 4.2.1.17). Catalysed by enoyl-CoA hydratase: echs1; enoyl-CoA hydratase / 3-hydroxyacyl-CoA dehydrogenase / 3,2-trans-enoyl-CoA isomerase: ehhadh; enoyl-CoA hydratase / long-chain 3-hydroxyacyl-CoA dehydrogenase: hadhab.
11) (S)-3-Hydroxydodecanoyl-CoA <=> 3-Oxododecanoyl-CoA. (S)-3-Hydroxydodecanoyl-CoA + NAD+ <=> 3-Oxododecanoyl-CoA + NADH + H+ (R04741, EC 1.1.1.211, 1.1.1.35). Catalysed by 3-hydroxyacyl-CoA dehydrogenase: hadh; enoyl-CoA hydratase / 3-hydroxyacyl-CoA dehydrogenase / 3,2-trans-enoyl-CoA isomerase: ehhadh; enoyl-CoA hydratase / long-chain 3-hydroxyacyl-CoA dehydrogenase: hadhab.
12) 3-Oxododecanoyl-CoA <=> Decanoyl-CoA + Acetyl-CoA. Decanoyl-CoA + Acetyl-CoA <=> CoA + 3-Oxododecanoyl-CoA (R04742, EC 2.3.1.16). Catalysed by acetyl-CoA acyltransferase 2: acaa2; acetyl-CoA acyltransferase: hadhb; acetyl-CoA acyltransferase 1: acaa1.
13) Decanoyl-CoA => trans-Dec-2-enoyl-CoA. Decanoyl-CoA + FAD <=> trans-Dec-2-enoyl-CoA + FADH2 (R04754, EC 1.3.3.6, 1.3.8.7, 1.3.8.8). Catalysed by acyl-CoA oxidase: acox3, acox1; acyl-CoA dehydrogenase: acadm; long-chain-acyl-CoA dehydrogenase: acadl.
14) trans-Dec-2-enoyl-CoA <=> (S)-Hydroxydecanoyl-CoA. (S)-Hydroxydecanoyl-CoA <=> trans-Dec-2-enoyl-CoA + H2O (R04744, EC 4.2.1.17). Catalysed by enoyl-CoA hydratase: echs1; enoyl-CoA hydratase / 3-hydroxyacyl-CoA dehydrogenase / 3,2-trans-enoyl-CoA isomerase: ehhadh; enoyl-CoA hydratase / long-chain 3-hydroxyacyl-CoA dehydrogenase: hadhab.
15) (S)-Hydroxydecanoyl-CoA <=> 3-Oxodecanoyl-CoA. (S)-Hydroxydecanoyl-CoA + NAD+ <=> 3-Oxodecanoyl-CoA + NADH + H+ (R04743, EC 1.1.1.211, 1.1.1.35). Catalysed by 3-hydroxyacyl-CoA dehydrogenase: hadh; enoyl-CoA hydratase / 3-hydroxyacyl-CoA dehydrogenase / 3,2-trans-enoyl-CoA isomerase: ehhadh; enoyl-CoA hydratase / long-chain 3-hydroxyacyl-CoA dehydrogenase: hadhab.
16) 3-Oxodecanoyl-CoA <=> Octanoyl-CoA + Acetyl-CoA. Octanoyl-CoA + Acetyl-CoA <=> CoA + 3-Oxodecanoyl-CoA (R03778, EC 2.3.1.16). Catalysed by acetyl-CoA acyltransferase 2: acaa2; acetyl-CoA acyltransferase: hadhb; acetyl-CoA acyltransferase 1: acaa1.
17) Octanoyl-CoA => trans-Oct-2-enoyl-CoA. Octanoyl-CoA + FAD <=> trans-Oct-2-enoyl-CoA + FADH2 (R03777, EC 1.3.3.6, 1.3.8.7, 1.3.8.8). Catalysed by acyl-CoA oxidase: acox3, acox1; acyl-CoA dehydrogenase: acadm; long-chain-acyl-CoA dehydrogenase: acadl.
18) trans-Oct-2-enoyl-CoA <=> (S)-3-Hydroxyoctanoyl-CoA. (S)-3-Hydroxyoctanoyl-CoA <=> trans-Oct-2-enoyl-CoA + H2O (R04746, EC 4.2.1.17). Catalysed by enoyl-CoA hydratase: echs1; enoyl-CoA hydratase / 3-hydroxyacyl-CoA dehydrogenase / 3,2-trans-enoyl-CoA isomerase: ehhadh; enoyl-CoA hydratase / long-chain 3-hydroxyacyl-CoA dehydrogenase: hadhab.
19) (S)-3-Hydroxyoctanoyl-CoA <=> 3-Oxooctanoyl-CoA. (S)-3-Hydroxyoctanoyl-CoA + NAD+ <=> 3-Oxooctanoyl-CoA + NADH + H+ (R04745, EC 1.1.1.211, 1.1.1.35). Catalysed by 3-hydroxyacyl-CoA dehydrogenase: hadh; enoyl-CoA hydratase / 3-hydroxyacyl-CoA dehydrogenase / 3,2-trans-enoyl-CoA isomerase: ehhadh; enoyl-CoA hydratase / long-chain 3-hydroxyacyl-CoA dehydrogenase: hadhab.
20) 3-Oxooctanoyl-CoA <=> Hexanoyl-CoA + Acetyl-CoA. Hexanoyl-CoA + Acetyl-CoA <=> CoA + 3-Oxooctanoyl-CoA (R04747, EC 2.3.1.16). Catalysed by acetyl-CoA acyltransferase 2: acaa2; acetyl-CoA acyltransferase: hadhb; acetyl-CoA acyltransferase 1: acaa1.
21) Hexanoyl-CoA => trans-Hex-2-enoyl-CoA. Hexanoyl-CoA + FAD <=> trans-Hex-2-enoyl-CoA + FADH2 (R04751, EC 1.3.3.6, 1.3.8.1, 1.3.8.5, 1.3.8.7, 1.3.8.8). Catalysed by acyl-CoA oxidase: acox3, acox1; butyryl-CoA dehydrogenase: acads (137608145); acyl-CoA dehydrogenase: acadm; long-chain-acyl-CoA dehydrogenase: acadl; short-chain 2-methylacyl-CoA dehydrogenase: acadsb (137588476).
22) trans-Hex-2-enoyl-CoA <=> (S)-Hydroxyhexanoyl-CoA. (S)-Hydroxyhexanoyl-CoA <=> trans-Hex-2-enoyl-CoA + H2O (R04749, EC 4.2.1.17). Catalysed by enoyl-CoA hydratase: echs1; enoyl-CoA hydratase / 3-hydroxyacyl-CoA dehydrogenase / 3,2-trans-enoyl-CoA isomerase: ehhadh; enoyl-CoA hydratase / long-chain 3-hydroxyacyl-CoA dehydrogenase: hadhab.
23) (S)-Hydroxyhexanoyl-CoA <=> 3-Oxohexanoyl-CoA. (S)-Hydroxyhexanoyl-CoA + NAD+ <=> 3-Oxohexanoyl-CoA + NADH + H+ (R04748, EC 1.1.1.211, 1.1.1.35). Catalysed by 3-hydroxyacyl-CoA dehydrogenase: hadh; enoyl-CoA hydratase / 3-hydroxyacyl-CoA dehydrogenase / 3,2-trans-enoyl-CoA isomerase: ehhadh; enoyl-CoA hydratase / long-chain 3-hydroxyacyl-CoA dehydrogenase: hadhab.
24) 3-Oxohexanoyl-CoA <=> Butanoyl-CoA + Acetyl-CoA. Acetyl-CoA + Butanoyl-CoA <=> CoA + 3-Oxohexanoyl-CoA (R01177, EC 2.3.1.16, 2.3.1.9). Catalysed by acetyl-CoA C-acetyltransferase: acat1 (137606167), acat2 (137613593); acetyl-CoA acyltransferase 2: acaa2; acetyl-CoA acyltransferase: hadhb; acetyl-CoA acyltransferase 1: acaa1.
25) Butanoyl-CoA => Crotonoyl-CoA. Butanoyl-CoA + FAD <=> FADH2 + Crotonoyl-CoA (R01175, EC 1.3.3.6, 1.3.8.1, 1.3.8.7). Catalysed by acyl-CoA oxidase: acox3, acox1; butyryl-CoA dehydrogenase: acads; acyl-CoA dehydrogenase: acadm; short-chain 2-methylacyl-CoA dehydrogenase: acadsb.
26) Crotonoyl-CoA <=> (S)-3-Hydroxybutanoyl-CoA. (S)-3-Hydroxybutanoyl-CoA <=> Crotonoyl-CoA + H2O (R03026, EC 4.2.1.17). Catalysed by enoyl-CoA hydratase: echs1; enoyl-CoA hydratase / 3-hydroxyacyl-CoA dehydrogenase / 3,2-trans-enoyl-CoA isomerase: ehhadh; enoyl-CoA hydratase / long-chain 3-hydroxyacyl-CoA dehydrogenase: hadhab.
27) (S)-3-Hydroxybutanoyl-CoA <=> Acetoacetyl-CoA. (S)-3-Hydroxybutanoyl-CoA + NAD+ <=> Acetoacetyl-CoA + NADH + H+ (R01975, EC 1.1.1.35). Catalysed by 3-hydroxyacyl-CoA dehydrogenase: hadh; enoyl-CoA hydratase / 3-hydroxyacyl-CoA dehydrogenase / 3,2-trans-enoyl-CoA isomerase: ehhadh.
28) Acetoacetyl-CoA <=> Acetyl-CoA. 2 Acetyl-CoA <=> CoA + Acetoacetyl-CoA (R00238, EC 2.3.1.16, 2.3.1.9). Catalysed by acetyl-CoA C-acetyltransferase: acat1, acat2; acetyl-CoA acyltransferase 2: acaa2; acetyl-CoA acyltransferase: hadhb; acetyl-CoA acyltransferase 1: acaa1.

## Further reactions
  Hexadecanoic acid <=> Palmitoyl-CoA. ATP + Hexadecanoic acid + CoA <=> AMP + Palmitoyl-CoA + Diphosphate (R01280, EC 6.2.1.3). Catalysed by long-chain-fatty-acid---CoA ligase: acsl5 (137588229), acsl2 (137592073), acsl3a (137597125), acsl1a (137599843), 137602366, acsl4a (137602545), acsl6 (137606283), acsl3b (137612751); long-chain-fatty-acid---CoA ligase: 137591499, 137592666, 137599063, 137599098, 137599458.
  L-Palmitoylcarnitine => Palmitoyl-CoA. Palmitoyl-CoA + L-Carnitine <=> CoA + L-Palmitoylcarnitine (R01923, EC 2.3.1.21). Catalysed by carnitine O-palmitoyltransferase 1, liver isoform: 137588300, cpt1b (137593810), cpt1ab (137594523), cpt1a2b (137609264); carnitine O-palmitoyltransferase 2: cpt2 (137599007).
  Glutaryl-CoA => Crotonoyl-CoA. Glutaryl-CoA + FAD <=> FADH2 + Crotonoyl-CoA + CO2 (R02487, EC 1.3.8.6). Catalysed by glutaryl-CoA dehydrogenase: 137599688, 137609635.
  cis,cis-3,6-Dodecadienoyl-CoA <=> trans,cis-Lauro-2,6-dienoyl-CoA (R04756, EC 5.3.3.8). Catalysed by enoyl-CoA hydratase / 3-hydroxyacyl-CoA dehydrogenase / 3,2-trans-enoyl-CoA isomerase: ehhadh; Delta3-Delta2-enoyl-CoA isomerase: eci2 (137587512).
  Primary alcohol <=> Aldehyde. Primary alcohol + NAD+ <=> Aldehyde + NADH + H+ (R00623, EC 1.1.1.1). Catalysed by S-(hydroxymethyl)glutathione dehydrogenase / alcohol dehydrogenase: 137602839, 137610578, 137610764, 137610865, 137611267, 137611392.
  Aldehyde <=> Fatty acid. Aldehyde + NAD+ + H2O <=> Fatty acid + NADH + H+ (R00631, EC 1.2.1.3). Catalysed by aldehyde dehydrogenase (NAD+): 137596300, 137596302, 137601559, aldh3a2b (137605976), aldh16a1 (137610343); aldehyde dehydrogenase family 9 member A1: aldh9a1a.1 (137599119), 137611913; aldehyde dehydrogenase family 7 member A1: aldh7a1 (137598752).
  Fatty acid => omega-Hydroxy fatty acid. Fatty acid + Oxygen + [Reduced NADPH---hemoprotein reductase] <=> omega-Hydroxy fatty acid + [Oxidized NADPH---hemoprotein reductase] + H2O (R01348, EC 1.14.14.80). Catalysed by long-chain fatty acid omega-monooxygenase: cyp2u1 (137600506).

## Modules complete in this genome
  beta-Oxidation, acyl-CoA synthesis (M00086)
  beta-Oxidation (M00087)
